Clusters of the STRING functional association network
Organism: Vigna angularis
Each line gives the genes, then the name.

A0A0L9TDL1, A0A0L9UEZ3, A0A0L9UUI0, A0A0L9UV12, A0A0L9V6K4, A0A0L9V9C4 -> Mixed, incl. E3 ubiquitin-protein ligase RNF170, and Root cap
A0A0L9T776, A0A0L9T780, A0A0L9T8N3, A0A0L9TB02, A0A0L9TDA8, A0A0L9TE90, A0A0L9TF10, A0A0L9TQA3, A0A0L9TRA5, A0A0L9TTM5, A0A0L9TVK6, A0A0L9TXH1, A0A0L9U3U8, A0A0L9U8K5, A0A0L9ULG6, A0A0L9UUJ1, A0A0L9V1Z8, A0A0L9V5L9, A0A0L9VH55, A0A0L9VHC5, A0A0L9VRR2, A0A0L9VTS9, A0A0L9VU60 -> Mixed, incl. Protein SIEVE ELEMENT OCCLUSION, and Regulation of fatty acid metabolic process
A0A0L9T776, A0A0L9T780, A0A0L9T8N3, A0A0L9TDA8, A0A0L9TE90, A0A0L9TF10, A0A0L9TQA3, A0A0L9TRA5, A0A0L9TTM5, A0A0L9TVK6, A0A0L9TXH1, A0A0L9ULG6, A0A0L9UUJ1, A0A0L9V5L9, A0A0L9VH55, A0A0L9VHC5, A0A0L9VRR2, A0A0L9VU60 -> Mixed, incl. Senescence regulator, and Protein SIEVE ELEMENT OCCLUSION
A0A0L9T776, A0A0L9T780, A0A0L9T8N3, A0A0L9TDA8, A0A0L9TRA5, A0A0L9TTM5, A0A0L9TXH1, A0A0L9V5L9 -> Mixed, incl. Protein SIEVE ELEMENT OCCLUSION, and Low-temperature-induced 78kDa/65kDa
A0A0L9TF10, A0A0L9TQA3, A0A0L9TVK6, A0A0L9UUJ1, A0A0L9VH55, A0A0L9VHC5, A0A0L9VU60 -> Mixed, incl. Senescence regulator, and Basic helix-loop-helix leucine zipper transcription factor
A0A0L9TB02, A0A0L9U3U8, A0A0L9U8K5, A0A0L9V1Z8, A0A0L9VTS9 -> Mixed, incl. Regulation of lipid transport, and QWRF family
A0A0L9TAH5, A0A0L9TH65, A0A0L9TJX9, A0A0L9TKN9, A0A0L9TQ96, A0A0L9TSV0, A0A0L9U2Z5, A0A0L9U7E9, A0A0L9UJ91, A0A0L9UNF5, A0A0L9UPG8, A0A0L9UR55, A0A0L9URG5, A0A0L9US63, A0A0L9V699, A0A0L9V6L4, A0A0L9V7X7, A0A0L9VAS3, A0A0L9VAU7, A0A0L9VBE6, A0A0L9VBT6, A0A0L9VJN2, A0A0L9VKZ0, A0A0L9VLC7, A0A0L9VMT6, A0A0L9VQ86, A0A0L9VUP8 -> Mostly uncharacterized, incl. Thylakoid membrane protein Ssl2009-like, and Phosphatidylserine decarboxylase activity
A0A0L9TJX9, A0A0L9TKN9, A0A0L9TQ96, A0A0L9TSV0, A0A0L9U2Z5, A0A0L9U7E9, A0A0L9UJ91, A0A0L9UNF5, A0A0L9UPG8, A0A0L9UR55, A0A0L9URG5, A0A0L9US63, A0A0L9V699, A0A0L9V6L4, A0A0L9V7X7, A0A0L9VAS3, A0A0L9VAU7, A0A0L9VBE6, A0A0L9VBT6, A0A0L9VJN2, A0A0L9VLC7, A0A0L9VUP8 -> Mostly uncharacterized, incl. Phosphatidylserine decarboxylase activity, and Thylakoid membrane protein Ssl2009-like
A0A0L9TJX9, A0A0L9TKN9, A0A0L9U7E9, A0A0L9UNF5, A0A0L9UR55, A0A0L9URG5, A0A0L9US63, A0A0L9V6L4, A0A0L9V7X7, A0A0L9VAS3, A0A0L9VAU7, A0A0L9VBE6, A0A0L9VLC7, A0A0L9VUP8 -> Mostly uncharacterized, incl. Thylakoid membrane protein Ssl2009-like, and Coiled-coil domain-containing protein 90-like
A0A0L9U7E9, A0A0L9UNF5, A0A0L9US63, A0A0L9V6L4, A0A0L9VAS3, A0A0L9VBE6, A0A0L9VUP8 -> Mixed, incl. Phosphatidylserine decarboxylase activity, and Arachidonate production from DAG
A0A0L9U2Z5, A0A0L9UJ91, A0A0L9V699, A0A0L9VBT6, A0A0L9VJN2 -> Mixed, incl. Phosphatidylserine decarboxylase activity, and Spindle elongation
A0A0L9TAV9, A0A0L9TG69, A0A0L9TUW7, A0A0L9TYT6, A0A0L9U2M2, A0A0L9UHG0, A0A0L9UIK9, A0A0L9UJG7, A0A0L9ULV6, A0A0L9VDX7, A0A0L9VH24 -> Mixed, incl. SUZ domain, and Neurotransmitter clearance
A0A0L9TC39, A0A0L9TD41, A0A0L9TPQ2, A0A0L9U5C0, A0A0L9UNW8 -> Mixed, incl. VCB complex, and Osmosensor activity
A0A0L9TZ07, A0A0L9U5V6, A0A0L9U837, A0A0L9U8G0, A0A0L9UNJ4, A0A0L9UTL8 -> Mixed, incl. Fusaric acid resistance protein-like, and UDP-glucose transmembrane transporter activity
A0A0L9TAV9, A0A0L9TYT6, A0A0L9U2M2, A0A0L9UIK9, A0A0L9VH24 -> SUZ domain, and NAD-dependent epimerase/dehydratase
A0A0L9T570, A0A0L9TCK3, A0A0L9TFI7, A0A0L9TLU6, A0A0L9TP72, A0A0L9TQ05, A0A0L9TQ67, A0A0L9TRN4, A0A0L9TS07, A0A0L9TXV4, A0A0L9U1Y8, A0A0L9U626, A0A0L9U6J0, A0A0L9U6Q0, A0A0L9U9J5, A0A0L9UFI2, A0A0L9UTP6, A0A0L9UUY7, A0A0L9UZ71, A0A0L9V603, A0A0L9V6J4, A0A0L9V9W2, A0A0L9VA14, A0A0L9VAT3, A0A0L9VEZ0, A0A0L9VFX5, A0A0L9VGU3, A0A0L9VLU5, A0A0L9VR06, A0A0L9VUT0 -> Mostly uncharacterized, incl. G-box binding protein MFMR, and Transcription factor AIB/MYC-like
A0A0L9TLU6, A0A0L9TP72, A0A0L9TQ67, A0A0L9TS07, A0A0L9TXV4, A0A0L9U626, A0A0L9U6J0, A0A0L9U6Q0, A0A0L9UTP6, A0A0L9UUY7, A0A0L9UZ71, A0A0L9V603, A0A0L9V6J4, A0A0L9VEZ0, A0A0L9VLU5, A0A0L9VUT0 -> Mostly uncharacterized, incl. G-box binding protein MFMR, and WRKY DNA -binding domain
A0A0L9TLU6, A0A0L9TS07, A0A0L9U626, A0A0L9U6Q0, A0A0L9UTP6, A0A0L9UUY7, A0A0L9V6J4 -> Mixed, incl. Regulation of glucose mediated signaling pathway, and Bromodomain, conserved site
A0A0L9TP72, A0A0L9UZ71, A0A0L9V603, A0A0L9VLU5, A0A0L9VUT0 -> Mixed, incl. WRKY DNA -binding domain, and Disordered region downstream of MFMR
A0A0L9T570, A0A0L9TCK3, A0A0L9TFI7, A0A0L9TQ05, A0A0L9TRN4, A0A0L9U1Y8, A0A0L9U9J5, A0A0L9UFI2, A0A0L9V9W2, A0A0L9VA14, A0A0L9VAT3, A0A0L9VFX5, A0A0L9VGU3, A0A0L9VR06 -> Mixed, incl. Transcription factor AIB/MYC-like, and Putative transcription factor GTE, bromodomain
A0A0L9TFI7, A0A0L9TQ05, A0A0L9U1Y8, A0A0L9U9J5, A0A0L9UFI2, A0A0L9VAT3, A0A0L9VR06 -> Mixed, incl. Transcription factor AIB/MYC-like, and FLC EXPRESSOR/FLX-like
A0A0L9T457, A0A0L9T781, A0A0L9TBS2, A0A0L9TCM3, A0A0L9TD70, A0A0L9TFU5, A0A0L9TPG0, A0A0L9TUA0, A0A0L9TVA2, A0A0L9TVW3, A0A0L9TY61, A0A0L9TYI8, A0A0L9TYJ9, A0A0L9U176, A0A0L9U1S1, A0A0L9U5E9, A0A0L9U7W5, A0A0L9UDM5, A0A0L9UE60, A0A0L9UFI9, A0A0L9UJ88, A0A0L9UKE6, A0A0L9UNF9, A0A0L9UNK2, A0A0L9UR06, A0A0L9UUU6, A0A0L9UZ52, A0A0L9UZA3, A0A0L9V6M7, A0A0L9V815, A0A0L9VB30, A0A0L9VE36, A0A0L9VFX9, A0A0L9VKU8, A0A0L9VSK3, A0A0L9VTC2, A0A0L9VTK7, MET -> Mostly uncharacterized, incl. Protein response to low sulfur, and Cytochrome c oxidase subunit VII
A0A0L9T457, A0A0L9TFU5, A0A0L9TUA0, A0A0L9TVA2, A0A0L9TVW3, A0A0L9TY61, A0A0L9TYI8, A0A0L9TYJ9, A0A0L9U7W5, A0A0L9UJ88, A0A0L9UKE6, A0A0L9UNF9, A0A0L9UNK2, A0A0L9UR06, A0A0L9UUU6, A0A0L9UZ52, A0A0L9V6M7, A0A0L9V815, A0A0L9VE36, A0A0L9VKU8 -> Mixed, incl. Cytochrome c oxidase subunit VII, and TNFR/NGFR cysteine-rich region
A0A0L9T457, A0A0L9TFU5, A0A0L9TVW3, A0A0L9TYI8, A0A0L9U7W5, A0A0L9UKE6, A0A0L9UNF9, A0A0L9UNK2, A0A0L9UR06, A0A0L9UUU6, A0A0L9UZ52, A0A0L9V6M7, A0A0L9V815, A0A0L9VKU8 -> Mixed, incl. Cytochrome c oxidase subunit VII, and TNFR/NGFR cysteine-rich region
A0A0L9T457, A0A0L9TFU5, A0A0L9U7W5, A0A0L9UKE6, A0A0L9UNF9, A0A0L9UZ52 -> Mixed, incl. Cytochrome c oxidase subunit VII, and Vesicle fusion
A0A0L9TVW3, A0A0L9TYI8, A0A0L9UR06, A0A0L9UUU6, A0A0L9V6M7, A0A0L9VKU8 -> Mixed, incl. Cytochrome c oxidase subunit VII, and LysM domain
A0A0L9T781, A0A0L9TBS2, A0A0L9TCM3, A0A0L9TD70, A0A0L9TPG0, A0A0L9U176, A0A0L9U1S1, A0A0L9U5E9, A0A0L9UDM5, A0A0L9UE60, A0A0L9UFI9, A0A0L9UZA3, A0A0L9VB30, A0A0L9VFX9, A0A0L9VSK3, A0A0L9VTC2, A0A0L9VTK7, MET -> Mixed, incl. Protein response to low sulfur, and Metallothionein
A0A0L9TD70, A0A0L9TPG0, A0A0L9U1S1, A0A0L9U5E9, A0A0L9UDM5, A0A0L9UE60, A0A0L9UZA3, A0A0L9VB30, A0A0L9VFX9, A0A0L9VTK7, MET -> Mixed, incl. Protein response to low sulfur, and Metallothionein
A0A0L9TPG0, A0A0L9U5E9, A0A0L9UDM5, A0A0L9UZA3, A0A0L9VFX9, A0A0L9VTK7 -> Mixed, incl. Protein response to low sulfur, and Metallothionein
A0A0L9T781, A0A0L9TBS2, A0A0L9TCM3, A0A0L9U176, A0A0L9UFI9, A0A0L9VSK3, A0A0L9VTC2 -> Mixed, incl. Alpha/gamma-adaptin-binding protein p34, and Mitochondrion targeting sequence binding
A0A0L9T8A1, A0A0L9TBY9, A0A0L9TDJ4, A0A0L9TJA1, A0A0L9TJP8, A0A0L9TL54, A0A0L9TR91, A0A0L9TSP9, A0A0L9TSX5, A0A0L9TV37, A0A0L9TVE1, A0A0L9TY88, A0A0L9TYL4, A0A0L9U3K9, A0A0L9U4R1, A0A0L9U6H3, A0A0L9U6U5, A0A0L9U7B7, A0A0L9UAI5, A0A0L9UBD9, A0A0L9UBE8, A0A0L9UCD4, A0A0L9UCL5, A0A0L9UHN8, A0A0L9UIS8, A0A0L9UME6, A0A0L9UP19, A0A0L9UPY7, A0A0L9URN8, A0A0L9USD3, A0A0L9UU44, A0A0L9V5Y6, A0A0L9VB89, A0A0L9VFP9, A0A0L9VGK7, A0A0L9VGR3, A0A0L9VGT9, A0A0L9VU64 -> Mostly uncharacterized, incl. AI-2E family transporter, and Flowering-promoting factor 1
A0A0L9TBY9, A0A0L9TJP8, A0A0L9TL54, A0A0L9TSP9, A0A0L9TV37, A0A0L9TVE1, A0A0L9TY88, A0A0L9U4R1, A0A0L9U6U5, A0A0L9U7B7, A0A0L9UCD4, A0A0L9UHN8, A0A0L9UME6, A0A0L9UP19, A0A0L9URN8, A0A0L9UU44, A0A0L9V5Y6, A0A0L9VB89, A0A0L9VFP9 -> Mixed, incl. AI-2E family transporter, and Flowering-promoting factor 1
A0A0L9TL54, A0A0L9TSP9, A0A0L9TV37, A0A0L9TVE1, A0A0L9U4R1, A0A0L9U6U5, A0A0L9U7B7, A0A0L9UCD4, A0A0L9UHN8, A0A0L9UME6, A0A0L9URN8, A0A0L9V5Y6, A0A0L9VFP9 -> Mostly uncharacterized, incl. EGF-like domain, extracellular, and Flowering-promoting factor 1
A0A0L9TL54, A0A0L9TSP9, A0A0L9TV37, A0A0L9U6U5, A0A0L9U7B7, A0A0L9UME6, A0A0L9VFP9 -> Mixed, incl. Flowering-promoting factor 1, and Ricin B-like lectins
A0A0L9T8A1, A0A0L9TDJ4, A0A0L9TJA1, A0A0L9TR91, A0A0L9TSX5, A0A0L9TYL4, A0A0L9U3K9, A0A0L9U6H3, A0A0L9UAI5, A0A0L9UBD9, A0A0L9UBE8, A0A0L9UCL5, A0A0L9UIS8, A0A0L9UPY7, A0A0L9USD3, A0A0L9VGK7, A0A0L9VGR3, A0A0L9VGT9, A0A0L9VU64 -> Mostly uncharacterized, incl. Rubredoxin domain, and TRAF-type zinc finger
A0A0L9TDJ4, A0A0L9TR91, A0A0L9TYL4, A0A0L9U3K9, A0A0L9U6H3, A0A0L9UAI5, A0A0L9UIS8, A0A0L9VGK7, A0A0L9VGR3, A0A0L9VGT9, A0A0L9VU64 -> Mostly uncharacterized, incl. TRAF-type zinc finger, and Det1 complexing ubiquitin ligase
A0A0L9TDJ4, A0A0L9TYL4, A0A0L9U3K9, A0A0L9U6H3, A0A0L9VGR3 -> Mixed, incl. Protein of unknown function DUF1997, and Rab3GAP catalytic subunit, conserved domain
A0A0L9T8A1, A0A0L9TJA1, A0A0L9TSX5, A0A0L9UBE8, A0A0L9UCL5, A0A0L9UPY7, A0A0L9USD3 -> Mixed, incl. Rubredoxin domain, and Enzyme-directed rRNA pseudouridine synthesis
A0A0L9T872, A0A0L9T8H4, A0A0L9TAI3, A0A0L9TBM8, A0A0L9TD93, A0A0L9TGI9, A0A0L9TII2, A0A0L9TIT6, A0A0L9TJT9, A0A0L9TP46, A0A0L9TQH8, A0A0L9TU44, A0A0L9TVK1, A0A0L9TZW1, A0A0L9U005, A0A0L9U2U2, A0A0L9U3A7, A0A0L9U6U0, A0A0L9U781, A0A0L9U8U4, A0A0L9UAE1, A0A0L9UBB7, A0A0L9UBH0, A0A0L9UCZ7, A0A0L9UFB3, A0A0L9UFP9, A0A0L9UPD5, A0A0L9V2J0, A0A0L9V6T3, A0A0L9V7S5, A0A0L9V9H7, A0A0L9V9U7, A0A0L9VBV9, A0A0L9VEJ6, A0A0L9VGW5, A0A0L9VGX0, A0A0L9VPW3, A0A0L9VS10, A0A0L9VUD8 -> Mostly uncharacterized, incl. Digalactosyldiacylglycerol synthase activity, and Arabinogalactan peptide
A0A0L9T872, A0A0L9T8H4, A0A0L9TAI3, A0A0L9TBM8, A0A0L9TII2, A0A0L9TIT6, A0A0L9TJT9, A0A0L9TP46, A0A0L9TVK1, A0A0L9TZW1, A0A0L9U781, A0A0L9UAE1, A0A0L9UFB3, A0A0L9UPD5, A0A0L9V6T3, A0A0L9V7S5, A0A0L9V9H7, A0A0L9VGW5, A0A0L9VGX0, A0A0L9VPW3, A0A0L9VS10 -> Mostly uncharacterized, incl. Digalactosyldiacylglycerol synthase activity, and Arabinogalactan peptide
